PanModelwithfullOG (Yeast-Species-GEMs, pan): Cysteine and methionine metabolism
Organism: Saccharomyces cerevisiae S288C
50 reactions and 83 genes.

- 5-(methylsulfanyl)-2,3-dioxopentyl phosphate + 3 H2O -> 4-methylthio-2-oxobutanoate + formate + 6 H+ + phosphate in the cytoplasm. 2,3-diketo-5-methylthio-1-phosphopentane degradation reaction (EC 1.13.11.54, 3.1.3.77), encoded by UTR4 [YEL038W] and ADI1 [YMR009W].
- (2S)-2-isopropyl-3-oxosuccinate + H+ -> 4-methyl-2-oxopentanoate + CO2 in the cytoplasm. 2-oxo-4-methyl-3-carboxypentanoate decarboxylation (EC 2.6.1.42), encoded by BAT1 [YHR208W] or yHAB155_Kazachstania_spencerorum@Seq_281 or yHAB166_Kazachstania_yakushimaensis@Seq_1426 or yHAB166_Kazachstania_yakushimaensis@Seq_638 or yHMPu5000026145_Ambrosiozyma_vanderkliftii@Seq_5611 or yHMPu5000035665_Middelhovenomyces_tepae@Seq_6032. KEGG R01652; MetaNetX MNXR102180.
- 2-oxoglutarate + L-leucine <-> 4-methyl-2-oxopentanoate + L-glutamate in the cytoplasm. leucine transaminase (EC 2.6.1.42), encoded by BAT1 [YHR208W] or yHAB155_Kazachstania_spencerorum@Seq_281 or yHAB166_Kazachstania_yakushimaensis@Seq_1426 or yHAB166_Kazachstania_yakushimaensis@Seq_638 or yHMPu5000026145_Ambrosiozyma_vanderkliftii@Seq_5611 or yHMPu5000035665_Middelhovenomyces_tepae@Seq_6032. KEGG R01090; MetaNetX MNXR96229.
- 2-oxoadipic acid + L-glutamate <-> 2-oxoglutarate + L-2-aminoadipate in the cytoplasm. 2-aminoadipate transaminase (EC 2.6.1.39, 2.6.1.57, 2.6.1.7), encoded by YER152C or ARO8 [YGL202W] or BNA3 [YJL060W] or yHAB134_Kazachstania_turicensis@Seq_953 or yHAB155_Kazachstania_spencerorum@Seq_3344. KEGG R01939; MetaNetX MNXR95160.
- 2-oxoglutarate + L-aspartate <-> L-glutamate + oxaloacetate in the cytoplasm. aspartate transaminase (EC 2.6.1.1), encoded by AAT2 [YLR027C] or yHMPu5000034594_Starmera_quercuum@Seq_2191 or Xylona_heveae@Seq_4067 or AAT1 [YKL106W] or yHMPu5000035261_Candida_ponderosae@Seq_4094. KEGG R00355; MetaNetX MNXR96079.
- ATP + L-cysteine + L-glutamate -> ADP + H+ + L-gamma-glutamyl-L-cysteine + phosphate in the cytoplasm. gamma-glutamylcysteine synthetase (EC 6.3.2.2), encoded by GSH1 [YJL101C]. KEGG R00894; MetaNetX MNXR100074.
- ATP + L-gamma-glutamyl-L-cysteine + L-glycine -> ADP + glutathione + H+ + phosphate in the cytoplasm. glutathione synthetase (EC 6.3.2.3), encoded by GSH2 [YOL049W]. KEGG R00497; MetaNetX MNXR100450.
- 2-oxoglutarate + L-isoleucine <-> (S)-3-methyl-2-oxopentanoate + L-glutamate in the cytoplasm. isoleucine transaminase (EC 2.6.1.42), encoded by BAT1 [YHR208W] or yHAB155_Kazachstania_spencerorum@Seq_281 or yHAB166_Kazachstania_yakushimaensis@Seq_1426 or yHAB166_Kazachstania_yakushimaensis@Seq_638 or yHMPu5000026145_Ambrosiozyma_vanderkliftii@Seq_5611 or yHMPu5000035665_Middelhovenomyces_tepae@Seq_6032. KEGG R02199; MetaNetX MNXR96228.
- 2-oxoglutarate + L-phenylalanine <-> keto-phenylpyruvate + L-glutamate in the cytoplasm. phenylalanine transaminase (EC 2.6.1.39, 2.6.1.57), encoded by ARO8 [YGL202W] or yHAB134_Kazachstania_turicensis@Seq_953. KEGG R00694; MetaNetX MNXR102631.
- 3-(4-hydroxyphenyl)pyruvate + L-glutamate <-> 2-oxoglutarate + L-tyrosine in the cytoplasm. tyrosine transaminase (EC 2.6.1.39, 2.6.1.57), encoded by ARO8 [YGL202W] or yHAB134_Kazachstania_turicensis@Seq_953. KEGG R00734; MetaNetX MNXR105000.
- 2-oxoglutarate + erythro-4-hydroxy-L-glutamic acid -> 4-hydroxy-2-oxoglutarate + L-glutamate in the cytoplasm. L-erythro-4-hydroxyglutamate:2-oxoglutarate aminotransferase (EC 2.6.1.1), encoded by AAT2 [YLR027C]. MetaNetX MNXR97908.
- 2-oxoglutarate + L-valine <-> 3-methyl-2-oxobutanoate + L-glutamate in the cytoplasm. valine transaminase (EC 2.6.1.42), encoded by BAT1 [YHR208W] or yHAB155_Kazachstania_spencerorum@Seq_281 or yHAB166_Kazachstania_yakushimaensis@Seq_1426 or yHAB166_Kazachstania_yakushimaensis@Seq_638 or yHMPu5000026145_Ambrosiozyma_vanderkliftii@Seq_5611 or yHMPu5000035665_Middelhovenomyces_tepae@Seq_6032. KEGG R01214; MetaNetX MNXR96230.
- 2-oxoglutarate + L-tryptophan -> indole-3-pyruvate + L-glutamate in the cytoplasm. tryptophan transaminase (EC 2.6.1.39, 2.6.1.57), encoded by Ascoidea_asiatica@Seq_7284 or Aspergillus_nidulans@Seq_6797 or ARO8 [YGL202W] or yHAB134_Kazachstania_turicensis@Seq_953 or yHMPu5000034614_Saturnispora_silvae@Seq_1303. KEGG R00684; MetaNetX MNXR104947.
- (S)-malate + NAD <-> H+ + NADH + oxaloacetate in the cytoplasm. malate dehydrogenase, cytoplasmic (EC 1.1.1.37), encoded by MDH2 [YOL126C]. KEGG R00342; MetaNetX MNXR101439.
- (2S)-2-isopropyl-3-oxosuccinate + H+ -> 4-methyl-2-oxopentanoate + CO2 in the mitochondrion. 2-oxo-4-methyl-3-carboxypentanoate decarboxylation (EC 2.6.1.42), encoded by BAT1 [YHR208W] or yHAB155_Kazachstania_spencerorum@Seq_281 or yHAB166_Kazachstania_yakushimaensis@Seq_1426 or yHAB166_Kazachstania_yakushimaensis@Seq_638 or yHMPu5000026145_Ambrosiozyma_vanderkliftii@Seq_5611 or yHMPu5000035665_Middelhovenomyces_tepae@Seq_6032. KEGG R01652; MetaNetX MNXR102180.
- 2-oxoglutarate + L-leucine <-> 4-methyl-2-oxopentanoate + L-glutamate in the mitochondrion. leucine transaminase (EC 2.6.1.42), encoded by BAT1 [YHR208W] or yHAB155_Kazachstania_spencerorum@Seq_281 or yHAB166_Kazachstania_yakushimaensis@Seq_1426 or yHAB166_Kazachstania_yakushimaensis@Seq_638 or yHMPu5000026145_Ambrosiozyma_vanderkliftii@Seq_5611 or yHMPu5000035665_Middelhovenomyces_tepae@Seq_6032. KEGG R01090; MetaNetX MNXR96229.
- L-glutamate + oxaloacetate -> 2-oxoglutarate + L-aspartate in the mitochondrion. aspartate transaminase (EC 2.6.1.1), encoded by AAT1 [YKL106W]. KEGG R00355; MetaNetX MNXR96079.
- 2-oxoglutarate + L-isoleucine <-> (S)-3-methyl-2-oxopentanoate + L-glutamate in the mitochondrion. isoleucine transaminase (EC 2.6.1.42), encoded by BAT1 [YHR208W] or yHAB155_Kazachstania_spencerorum@Seq_281 or yHAB166_Kazachstania_yakushimaensis@Seq_1426 or yHAB166_Kazachstania_yakushimaensis@Seq_638 or yHMPu5000026145_Ambrosiozyma_vanderkliftii@Seq_5611 or yHMPu5000035665_Middelhovenomyces_tepae@Seq_6032. KEGG R02199; MetaNetX MNXR96228.
- 2-oxoglutarate + L-valine <-> 3-methyl-2-oxobutanoate + L-glutamate in the mitochondrion. valine transaminase, mitochondiral (EC 2.6.1.42), encoded by BAT1 [YHR208W] or yHAB155_Kazachstania_spencerorum@Seq_281 or yHAB166_Kazachstania_yakushimaensis@Seq_1426 or yHAB166_Kazachstania_yakushimaensis@Seq_638 or yHMPu5000026145_Ambrosiozyma_vanderkliftii@Seq_5611 or yHMPu5000035665_Middelhovenomyces_tepae@Seq_6032. KEGG R01214; MetaNetX MNXR96230.
- 2-oxoglutarate + erythro-4-hydroxy-L-glutamic acid -> 4-hydroxy-2-oxoglutarate + L-glutamate in the mitochondrion. L-erythro-4-hydroxyglutamate:2-oxoglutarate aminotransferase (EC 2.6.1.1), encoded by AAT1 [YKL106W]. MetaNetX MNXR97908.
- ATP + L-aspartate -> 4-phospho-L-aspartate + ADP in the cytoplasm. aspartate kinase (EC 2.7.2.4), encoded by HOM3 [YER052C] or yHAB159_Kazachstania_solicola@Seq_1278. KEGG R00480; MetaNetX MNXR96085.
- 4-phospho-L-aspartate + H+ + NADPH -> L-aspartate 4-semialdehyde + NADP(+) + phosphate in the cytoplasm. aspartate-semialdehyde dehydrogenase (EC 1.2.1.11), encoded by HOM2 [YDR158W] or yHMPu5000026142_Citeromyces_matritensis@Seq_1151 or yHMPu5000026142_Citeromyces_matritensis@Seq_237 or yHMPu5000026142_Citeromyces_matritensis@Seq_7132 or yHMPu5000034631_Martiniozyma_abiesophila@Seq_3738 or yHMPu5000035335_Candida_blattae@Seq_3595 or yHMPu5000035673_Candida_orba@Seq_5523. KEGG R02291; MetaNetX MNXR96039.
- H+ + L-aspartate 4-semialdehyde + NADH -> L-homoserine + NAD in the cytoplasm. homoserine dehydrogenase (NADH) (EC 1.1.1.3), encoded by HOM6 [YJR139C] or yHMPu5000026142_Citeromyces_matritensis@Seq_6252 or yHMPu5000034952_Citeromyces_siamensis@Seq_1100. KEGG R01775; MetaNetX MNXR100734.
- acetyl-CoA + L-homoserine -> CoA + O-acetyl-L-homoserine in the cytoplasm. homoserine O-trans-acetylase (EC 2.3.1.31), encoded by MET2 [YNL277W] or yHAB166_Kazachstania_yakushimaensis@Seq_311. KEGG R01776; MetaNetX MNXR100736.
- L-cysteine + O-acetyl-L-homoserine -> acetate + H+ + L-cystathionine in the cytoplasm. cystathionine gamma-synthase (EC 2.5.1.48), encoded by YML082W or yHMPu5000035674_Kregervanrija_delftensis@Seq_1417. KEGG R03217; MetaNetX MNXR95637.
- H2O + L-cystathionine -> ammonium + L-homocysteine + pyruvate in the cytoplasm. cystathionine b-lyase (EC 4.4.1.8), encoded by IRC7 [YFR055W] or STR3 [YGL184C]. MetaNetX MNXR96469.
- 5-methyltetrahydropteroyltri-L-glutamic acid + L-homocysteine -> L-methionine + tetrahydropteroyltri-L-glutamic acid in the cytoplasm. 5-methyltetrahydropteroyltriglutamate-homocysteine S-methyltransferase (EC 2.1.1.14), encoded by Metschnikowia_borealis@Seq_5140 or MET6 [YER091C] or yHMPu5000034631_Martiniozyma_abiesophila@Seq_146 or yHMPu5000035261_Candida_ponderosae@Seq_5480 or yHMPu5000041818_Magnusiomyces_tetrasperma@Seq_3150. KEGG R04405; MetaNetX MNXR101555.
- ATP + H2O + L-methionine -> diphosphate + phosphate + S-adenosyl-L-methionine in the cytoplasm. methionine adenosyltransferase (EC 2.5.1.6), encoded by Metschnikowia_matae_maris@Seq_1368 or SAM2 [YDR502C] or yHMPu5000034952_Citeromyces_siamensis@Seq_11893 or yHMPu5000035242_Zygoascus_ofunaensis@Seq_5221 or yHMPu5000035662_Meyerozyma_caribbica@Seq_3682. KEGG R00177; MetaNetX MNXR101407.
- H+ + S-adenosyl-L-methionine -> CO2 + S-adenosylmethioninamine in the cytoplasm. adenosylmethionine decarboxylase (EC 4.1.1.50), encoded by SPE2 [YOL052C]. KEGG R00178; MetaNetX MNXR95455.
- putrescine + S-adenosylmethioninamine -> 5'-S-methyl-5'-thioadenosine + H+ + spermidine in the cytoplasm. spermidine synthase (EC 2.5.1.16), encoded by SPE3 [YPR069C] or yHMPu5000034952_Citeromyces_siamensis@Seq_5416. KEGG R01920; MetaNetX MNXR95860.
- 5'-S-methyl-5'-thioadenosine + phosphate -> adenine + S-methyl-5-thio-alpha-D-ribose 1-phosphate in the cytoplasm. 5'-methylthioadenosine phosphorylase (EC 2.4.2.28), encoded by MEU1 [YLR017W]. KEGG R01402; MetaNetX MNXR101745.
- S-adenosylmethioninamine + spermidine -> 5'-S-methyl-5'-thioadenosine + H+ + spermine in the cytoplasm. spermine synthase (EC 2.5.1.22), encoded by SPE4 [YLR146C]. KEGG R02869; MetaNetX MNXR96042.
- L-homocysteine + S-adenosyl-L-methionine -> H+ + L-methionine + S-adenosyl-L-homocysteine in the cytoplasm. homocysteine S-methyltransferase (EC 2.1.1.10), encoded by SAM4 [YPL273W] or Botrytis_cinerea@Seq_2037 or Candida_versatilis@Seq_1705 or Lachancea_mirantina@Seq_1137 or Lachancea_mirantina@Seq_2295 or yHMPu5000035684_Kloeckera_hatyaiensis@Seq_213. KEGG R00650; MetaNetX MNXR100577.
- H2O + S-adenosyl-L-homocysteine -> adenosine + L-homocysteine in the cytoplasm. adenosylhomocysteinase (EC 3.3.1.1), encoded by SAH1 [YER043C] or yHMPu5000034952_Citeromyces_siamensis@Seq_4001 or yHMPu5000034952_Citeromyces_siamensis@Seq_6665 or yHMPu5000035279_Tortispora_starmeri@Seq_3034. KEGG R00192; MetaNetX MNXR95492.
- L-homocysteine + L-serine -> H2O + L-cystathionine in the cytoplasm. cystathionine beta-synthase (EC 4.2.1.22), encoded by CYS4 [YGR155W] or yHMPu5000034950_Citeromyces_hawaiiensis@Seq_516 or yHMPu5000034952_Citeromyces_siamensis@Seq_3730 or yHMPu5000035703_Cyberlindnera_americana@Seq_316. KEGG R01290; MetaNetX MNXR97019.
- H2O + L-cystathionine -> 2-oxobutanoate + ammonium + L-cysteine in the cytoplasm. cystathionine g-lyase (EC 4.4.1.1), encoded by CYS3 [YAL012W] or yHMPu5000034665_Kodamaea_laetipori@Seq_3113. MetaNetX MNXR97012.
- L-cysteine + O-succinyl-L-homoserine <-> H+ + L-cystathionine + succinate in the cytoplasm. O-succinylhomoserine lyase (L-cysteine) (EC 4.4.1.1), encoded by CYS3 [YAL012W] or YML082W or yHMPu5000034665_Kodamaea_laetipori@Seq_3113 or yHMPu5000035674_Kregervanrija_delftensis@Seq_1417. KEGG R03260; MetaNetX MNXR104380.
- 5-methyltetrahydrofolate + L-homocysteine -> H+ + L-methionine + THF in the cytoplasm. methionine synthase (EC 2.1.1.14), encoded by Metschnikowia_borealis@Seq_5140 or MET6 [YER091C] or yHMPu5000034631_Martiniozyma_abiesophila@Seq_146 or yHMPu5000035261_Candida_ponderosae@Seq_5480 or yHMPu5000041818_Magnusiomyces_tetrasperma@Seq_3150. KEGG R00946; MetaNetX MNXR101481.
- methanethiol + O-acetyl-L-homoserine -> acetate + H+ + L-methionine in the cytoplasm. O-acetylhomoserine (thiol)-lyase (EC 2.5.1.47, 2.5.1.49), encoded by Metschnikowia_matae@Seq_4510 or MET17 [YLR303W] or yHMPu5000035261_Candida_ponderosae@Seq_349. KEGG R00651; MetaNetX MNXR95634.
- hydrogen sulfide + O-acetyl-L-homoserine -> acetate + H+ + L-homocysteine in the cytoplasm. O-acetylhomoserine (thiol)-lyase (EC 2.5.1.47, 2.5.1.49), encoded by Metschnikowia_matae@Seq_4510 or MET17 [YLR303W] or yHMPu5000035261_Candida_ponderosae@Seq_349. KEGG R01287; MetaNetX MNXR95631.
- H+ + L-aspartate 4-semialdehyde + NADPH -> L-homoserine + NADP(+) in the cytoplasm. homoserine dehydrogenase (NADP) (EC 1.1.1.3), encoded by HOM6 [YJR139C] or yHMPu5000026142_Citeromyces_matritensis@Seq_6252 or yHMPu5000034952_Citeromyces_siamensis@Seq_1100. KEGG R01775; MetaNetX MNXR100734.
- hydrogen sulfide + O-acetyl-L-serine -> acetate + H+ + L-cysteine in the cytoplasm. cysteine synthase (EC 2.5.1.47, 2.5.1.49), encoded by Metschnikowia_matae@Seq_4510 or MET17 [YLR303W] or yHMPu5000035261_Candida_ponderosae@Seq_349. KEGG R00897; MetaNetX MNXR97007.
- L-serine -> ammonium + pyruvate in the cytoplasm. L-serine deaminase (EC 4.3.1.17, 4.3.1.19), encoded by CHA1 [YCL064C] or yHAB134_Kazachstania_turicensis@Seq_4430. MetaNetX MNXR104339.
- L-threonine -> 2-oxobutanoate + ammonium in the cytoplasm. L-threonine deaminase (EC 4.3.1.17, 4.3.1.19), encoded by CHA1 [YCL064C] or yHAB134_Kazachstania_turicensis@Seq_4430. MetaNetX MNXR104714.
- (S)-malate + NAD <-> H+ + NADH + oxaloacetate in the mitochondrion. malate dehydrogenase (EC 1.1.1.37), encoded by MDH1 [YKL085W] or yHAB159_Kazachstania_solicola@Seq_2205. KEGG R00342; MetaNetX MNXR101439.
- (S)-malate + NAD <-> H+ + NADH + oxaloacetate in the peroxisome. malate dehydrogenase, peroxisomal (EC 1.1.1.37), encoded by MDH3 [YDL078C]. KEGG R00342; MetaNetX MNXR101439.
- 2-oxoglutarate + L-aspartate <-> L-glutamate + oxaloacetate in the peroxisome. aspartate transaminase (EC 2.6.1.1), encoded by AAT2 [YLR027C]. KEGG R00355; MetaNetX MNXR96079.
- 3-(4-hydroxyphenyl)pyruvate + L-glutamate -> 2-oxoglutarate + L-tyrosine in the peroxisome. tyrosine transaminase (EC 2.6.1.1), encoded by AAT2 [YLR027C]. KEGG R00734; MetaNetX MNXR105000.
- 2-oxoglutarate + erythro-4-hydroxy-L-glutamic acid -> 4-hydroxy-2-oxoglutarate + L-glutamate in the peroxisome. L-erythro-4-hydroxyglutamate:2-oxoglutarate aminotransferase (EC 2.6.1.1), encoded by AAT2 [YLR027C]. MetaNetX MNXR97908.
- nicotinamide ribose + phosphate -> alpha-D-ribose 1-phosphate(2-) + H+ + nicotinamide in the cytoplasm. purine-nucleoside phosphorylase (EC 2.4.2.1, 2.4.2.28, 3.2.2.3), encoded by URH1 [YDR400W] and MEU1 [YLR017W] and PNP1 [YLR209C]. MetaNetX MNXR103048.

Genes: UTR4, ADI1, YER152C, ARO8, BNA3, yHAB134_Kazachstania_turicensis@Seq_953, yHAB155_Kazachstania_spencerorum@Seq_3344, BAT1, yHAB155_Kazachstania_spencerorum@Seq_281, yHAB166_Kazachstania_yakushimaensis@Seq_1426, yHAB166_Kazachstania_yakushimaensis@Seq_638, yHMPu5000026145_Ambrosiozyma_vanderkliftii@Seq_5611, yHMPu5000035665_Middelhovenomyces_tepae@Seq_6032, MEU1, Metschnikowia_borealis@Seq_5140, MET6, yHMPu5000034631_Martiniozyma_abiesophila@Seq_146, yHMPu5000035261_Candida_ponderosae@Seq_5480, yHMPu5000041818_Magnusiomyces_tetrasperma@Seq_3150, SAH1, yHMPu5000034952_Citeromyces_siamensis@Seq_4001, yHMPu5000034952_Citeromyces_siamensis@Seq_6665, yHMPu5000035279_Tortispora_starmeri@Seq_3034, SPE2, HOM3, yHAB159_Kazachstania_solicola@Seq_1278, AAT2, yHMPu5000034594_Starmera_quercuum@Seq_2191, Xylona_heveae@Seq_4067, AAT1, yHMPu5000035261_Candida_ponderosae@Seq_4094, HOM2, yHMPu5000026142_Citeromyces_matritensis@Seq_1151, yHMPu5000026142_Citeromyces_matritensis@Seq_237, yHMPu5000026142_Citeromyces_matritensis@Seq_7132, yHMPu5000034631_Martiniozyma_abiesophila@Seq_3738, yHMPu5000035335_Candida_blattae@Seq_3595, yHMPu5000035673_Candida_orba@Seq_5523, IRC7, STR3, CYS4, yHMPu5000034950_Citeromyces_hawaiiensis@Seq_516, yHMPu5000034952_Citeromyces_siamensis@Seq_3730, yHMPu5000035703_Cyberlindnera_americana@Seq_316, CYS3, yHMPu5000034665_Kodamaea_laetipori@Seq_3113, YML082W, yHMPu5000035674_Kregervanrija_delftensis@Seq_1417, Metschnikowia_matae@Seq_4510, MET17, yHMPu5000035261_Candida_ponderosae@Seq_349, GSH1, GSH2, SAM4, Botrytis_cinerea@Seq_2037, Candida_versatilis@Seq_1705, Lachancea_mirantina@Seq_1137, Lachancea_mirantina@Seq_2295, yHMPu5000035684_Kloeckera_hatyaiensis@Seq_213, HOM6, yHMPu5000026142_Citeromyces_matritensis@Seq_6252, yHMPu5000034952_Citeromyces_siamensis@Seq_1100, MET2, yHAB166_Kazachstania_yakushimaensis@Seq_311, CHA1, yHAB134_Kazachstania_turicensis@Seq_4430, MDH1, yHAB159_Kazachstania_solicola@Seq_2205, MDH2, MDH3, Metschnikowia_matae_maris@Seq_1368, SAM2, yHMPu5000034952_Citeromyces_siamensis@Seq_11893, yHMPu5000035242_Zygoascus_ofunaensis@Seq_5221, yHMPu5000035662_Meyerozyma_caribbica@Seq_3682, URH1, PNP1, SPE3, yHMPu5000034952_Citeromyces_siamensis@Seq_5416, SPE4, Ascoidea_asiatica@Seq_7284, Aspergillus_nidulans@Seq_6797, yHMPu5000034614_Saturnispora_silvae@Seq_1303